A KEGG organism pathway
Organism: Podospora bellae-mahoneyi (Eukaryotes > Fungi > Ascomycetes > Sordariomycetes)
The steps and any description are KEGG's general ones. This genome's genes are matched to them by orthology.
Only part of this genome's gene assignments is listed here.

[Reaction sequence 1 (genes listed for only part of it)]
1) L-Tryptophan => L-Formylkynurenine. L-Tryptophan + Oxygen <=> L-Formylkynurenine (R00678, EC 1.13.11.52). Catalysed by indoleamine 2,3-dioxygenase: QC761_201070, BNA2 (QC761_401340), QC761_700760.
2) L-Formylkynurenine => L-Kynurenine. Reaction R01959.
3) L-Kynurenine => 3-Hydroxy-L-kynurenine. L-Kynurenine + Oxygen + NADPH + H+ <=> 3-Hydroxy-L-kynurenine + NADP+ + H2O (R01960, EC 1.14.13.9). Catalysed by kynurenine 3-monooxygenase: BNA4 (QC761_512270).
4) 3-Hydroxy-L-kynurenine => 3-Hydroxyanthranilate. 3-Hydroxy-L-kynurenine + H2O <=> 3-Hydroxyanthranilate + L-Alanine (R02668, EC 3.7.1.3). Catalysed by kynureninase: BNA5_1 (QC761_700770), BNA5_2 (QC761_706230).
5) 3-Hydroxyanthranilate => 2-Amino-3-carboxymuconate semialdehyde. 3-Hydroxyanthranilate + Oxygen <=> 2-Amino-3-carboxymuconate semialdehyde (R02665, EC 1.13.11.6). Catalysed by 3-hydroxyanthranilate 3,4-dioxygenase: BNA1 (QC761_104230).
6) 2-Amino-3-carboxymuconate semialdehyde => 2-Aminomuconate semialdehyde. 2-Amino-3-carboxymuconate semialdehyde <=> 2-Aminomuconate semialdehyde + CO2 (R04323, EC 4.1.1.45). Catalysed by aminocarboxymuconate-semialdehyde decarboxylase: QC761_105430.
7) 2-Aminomuconate semialdehyde => 2-Aminomuconate. 2-Aminomuconate semialdehyde + NAD+ + H2O <=> 2-Aminomuconate + H+ + NADH (R03889, EC 1.2.1.32). Catalysed by aminomuconate-semialdehyde dehydrogenase: QC761_105420.

[Further reactions]
* 3-Hydroxyanthranilate => Cinnavalininate. 2 3-Hydroxyanthranilate + 4 Oxygen <=> Cinnavalininate + 2 Superoxide + 2 Hydrogen peroxide + 2 H+ (R02670, EC 1.11.1.21, 1.11.1.6). Catalysed by catalase: CAT1 (QC761_508140), QC761_701060, CAT3 (QC761_701610), cat1 (QC761_704240); catalase-peroxidase: QC761_611240.
* Indole-3-acetaldehyde => Indole-3-acetate. Indole-3-acetaldehyde + NAD+ + H2O <=> Indole-3-acetate + NADH + H+ (R02678, EC 1.2.1.3). Catalysed by aldehyde dehydrogenase (NAD+): ALD2 (QC761_0104410), QC761_404550, ALD5 (QC761_604990).
* L-Tryptophan => Indolepyruvate. L-Tryptophan + H2O + Oxygen <=> Indolepyruvate + Ammonia + Hydrogen peroxide (R00677, EC 1.4.3.2). Catalysed by L-amino-acid oxidase: QC761_608520.
* (Indol-3-yl)acetamide => Indole-3-acetate. (Indol-3-yl)acetamide + H2O <=> Indole-3-acetate + Ammonia (R03096, EC 3.5.1.4). Catalysed by amidase: QC761_106410, QC761_118150, QC761_608890, QC761_611400.
* 3-Indoleacetonitrile => Indole-3-acetate. 3-Indoleacetonitrile + 2 H2O <=> Indole-3-acetate + Ammonia (R03093, EC 3.5.5.1). Catalysed by nitrilase: QC761_305180, QC761_309820.
* L-Formylkynurenine => Formylanthranilate. L-Formylkynurenine + H2O <=> Formylanthranilate + L-Alanine (R03936, EC 3.7.1.3). Catalysed by kynureninase: BNA5_1, BNA5_2.
* L-Kynurenine => Anthranilate. L-Kynurenine + H2O <=> Anthranilate + L-Alanine (R00987, EC 3.7.1.3). Catalysed by kynureninase: BNA5_1, BNA5_2.
* L-Kynurenine => 4-(2-Aminophenyl)-2,4-dioxobutanoate. L-Kynurenine + 2-Oxoglutarate <=> 4-(2-Aminophenyl)-2,4-dioxobutanoate + L-Glutamate (R01956, EC 2.6.1.7). Catalysed by kynurenine aminotransferase: BNA3 (QC761_305900).
* 3-Hydroxy-L-kynurenine => 4-(2-Amino-3-hydroxyphenyl)-2,4-dioxobutanoate. 3-Hydroxy-L-kynurenine + 2-Oxoglutarate <=> 4-(2-Amino-3-hydroxyphenyl)-2,4-dioxobutanoate + L-Glutamate (R04171, EC 2.6.1.7). Catalysed by kynurenine aminotransferase: BNA3.
* 3-Hydroxykynurenamine => 4,8-Dihydroxyquinoline. 3-Hydroxykynurenamine + Oxygen <=> 4,8-Dihydroxyquinoline + Ammonia + Hydrogen peroxide (R04907, EC 1.4.3.4). Catalysed by monoamine oxidase: QC761_403920.
* 2-Oxoadipate => Glutaryl-CoA. 2-Oxoadipate + CoA + NAD+ <=> Glutaryl-CoA + CO2 + NADH + H+ (R01933, EC 1.2.1.-). Catalysed by dihydrolipoyl dehydrogenase: LPD1 (QC761_505810); 2-oxoglutarate dehydrogenase E2 component (dihydrolipoamide succinyltransferase): KGD2 (QC761_505370).
* Glutaryl-CoA => Crotonoyl-CoA. Glutaryl-CoA + Electron-transferring flavoprotein <=> Crotonoyl-CoA + Reduced electron-transferring flavoprotein + CO2 (R02488, EC 1.3.8.6). Catalysed by glutaryl-CoA dehydrogenase: QC761_509550.
* Crotonoyl-CoA => (S)-3-Hydroxybutanoyl-CoA. (S)-3-Hydroxybutanoyl-CoA <=> Crotonoyl-CoA + H2O (R03026, EC 4.2.1.17). Catalysed by enoyl-CoA hydratase: QC761_0047810, QC761_710210.
* Acetoacetyl-CoA => Acetyl-CoA. 2 Acetyl-CoA <=> CoA + Acetoacetyl-CoA (R00238, EC 2.3.1.9). Catalysed by acetyl-CoA C-acetyltransferase: ERG10 (QC761_108990), QC761_601590.
* 5-Hydroxy-L-tryptophan => 5-Hydroxy-N-formylkynurenine. 5-Hydroxy-L-tryptophan + Oxygen <=> 5-Hydroxy-N-formylkynurenine (R02702, EC 1.13.11.52). Catalysed by indoleamine 2,3-dioxygenase: QC761_201070, BNA2, QC761_700760.
* 5-Hydroxykynurenamine => 4,6-Dihydroxyquinoline. 5-Hydroxykynurenamine + H2O + Oxygen <=> 4,6-Dihydroxyquinoline + Ammonia + Hydrogen peroxide + H2O (R04908, EC 1.4.3.4). Catalysed by monoamine oxidase: QC761_403920.
* Serotonin => 5-Hydroxyindoleacetaldehyde. Serotonin + H2O + Oxygen <=> 5-Hydroxyindoleacetaldehyde + Ammonia + Hydrogen peroxide (R02908, EC 1.4.3.4). Catalysed by monoamine oxidase: QC761_403920.
* 5-Hydroxyindoleacetaldehyde => 5-Hydroxyindoleacetate. 5-Hydroxyindoleacetaldehyde + NAD+ + H2O <=> 5-Hydroxyindoleacetate + H+ + NADH (R04903, EC 1.2.1.3). Catalysed by aldehyde dehydrogenase (NAD+): ALD2, QC761_404550, ALD5.
* Serotonin => Formyl-5-hydroxykynurenamine. Serotonin + Oxygen <=> Formyl-5-hydroxykynurenamine (R02909, EC 1.13.11.52). Catalysed by indoleamine 2,3-dioxygenase: QC761_201070, BNA2, QC761_700760.
* Melatonin => Formyl-N-acetyl-5-methoxykynurenamine. Melatonin + Oxygen <=> Formyl-N-acetyl-5-methoxykynurenamine (R03628, EC 1.13.11.52). Catalysed by indoleamine 2,3-dioxygenase: QC761_201070, BNA2, QC761_700760.
* Melatonin => 6-Hydroxymelatonin. Melatonin + [Reduced NADPH---hemoprotein reductase] + Oxygen <=> 6-Hydroxymelatonin + [Oxidized NADPH---hemoprotein reductase] + H2O (R03629, EC 1.14.14.1). Catalysed by cytochrome P450 / NADPH-cytochrome P450 reductase: QC761_0025340, QC761_110820, QC761_124450, QC761_506770.
* Tryptamine => Indole-3-acetaldehyde. Tryptamine + H2O + Oxygen <=> Indole-3-acetaldehyde + Ammonia + Hydrogen peroxide (R02173, EC 1.4.3.4). Catalysed by monoamine oxidase: QC761_403920.

[Other genes on the map]
* ARO8_2 (QC761_109500): Aromatic/aminoadipate aminotransferase 1 [K00838; EC 2.6.1.57, 2.6.1.39, 2.6.1.27, 2.6.1.5]

This pathway is Tryptophan metabolism - Podospora bellae-mahoneyi.
KEGG pathway pbel00380
Class: Metabolism > Amino acid metabolism
